Lipid IV(A) biosynthesis in Roseiconus nitratireducens

Class: Glycolipid biosynthesis. Proteins placed by automatic annotation (unreviewed entries).

Sub-pathway: lipid IV(A) from (3R)-3-hydroxytetradecanoyl-[acyl-carrier-protein] and UDP-N-acetyl-alpha-D-glucosamine
Step 2 of 6: UDP-3-O-acyl-N-acetylglucosamine deacetylase (EC 3.5.1.108). Genes: lpxC (FYK55_12880, A0A5M6DAX1)
  a UDP-3-O-[(3R)-3-hydroxyacyl]-N-acetyl-alpha-D-glucosamine + H2O = a UDP-3-O-[(3R)-3-hydroxyacyl]-alpha-D-glucosamine + acetate [RHEA:67816]
Step 6 of 6: tetraacyldisaccharide 4'-kinase (EC 2.7.1.130). Genes: lpxK (FYK55_23275, A0A5M6CXA5)
  a lipid A disaccharide + ATP = a lipid IVA + ADP + H(+) [RHEA:67840]
